Type IX secretion/gliding motility system in Candidatus Sulfidibacterium hydrothermale

Genome GCF_020149915.1 (Bacteroidota); 14 of 17 orthologous groups present.

- PorK, Type IX secretion system/gliding motility periplasmic component PorK/GldK, forms PorK-PorN ring (COG6063): LA303_RS13375 (WP_240525882.1, 451 aa)
- PorL, Type IX secretion system/gliding motility motor stator component PorL/GldL (COG6064): LA303_RS13380 (WP_240525883.1, 321 aa)
- PorM, Type IX secretion system/gliding motility motor rotor component PorM/GldM (COG6065): LA303_RS13385 (WP_240525884.1, 562 aa)
- PorN, Type IX secretion system/gliding motility periplasmic component PorN/GldN, forms PorK-PorN ring (COG6066): LA303_RS04760 (WP_240526789.1, 187 aa), LA303_RS13390 (WP_240525885.1, 281 aa)
- PorP, Outer membrane porin, includes type IX secretion system component PorP/SprF (COG6067): LA303_RS04685 (WP_240526774.1, 346 aa), LA303_RS12350 (WP_240525687.1, 331 aa), LA303_RS13370 (WP_240525881.1, 319 aa)
- PorQ, Type IX secretion system outer membrane component PorQ (COG6068): LA303_RS07280 (WP_240524629.1, 350 aa)
- PorT, Type IX secretion system outer membrane porin PorT/SprT, contains beta-barrel domain (COG6069): LA303_RS00165 (WP_240525922.1, 253 aa), LA303_RS01105 (WP_240526100.1, 207 aa), LA303_RS02615 (WP_240526382.1, 227 aa), LA303_RS02775 (WP_240526413.1, 223 aa), LA303_RS06900 (WP_240524556.1, 259 aa), LA303_RS07050 (WP_240524584.1, 202 aa), LA303_RS08675 (WP_240524885.1, 262 aa)
- PorU, Type IX secretion system sortase component PorU (COG6070): LA303_RS11465 (WP_240525521.1, 1266 aa)
- PorV, Type IX secretion system outer membrane component PorV/LptO (COG6071): LA303_RS11460 (WP_240525520.1, 405 aa)
- Plug, Type IX secretion system periplasmic plug component (COG6074): LA303_RS10330 (WP_240525291.1, 421 aa)
- PorX, Response regulator PorX of type IX secretion system, combines REC and PglZ domains (COG6076): LA303_RS08495 (WP_240524851.1, 518 aa)
- SprA, Type IX secretion system outer membrane translocon component Sov/SprA (COG6073): LA303_RS02945 (WP_240526445.1, 2389 aa)
- CTD-A, Type IX system secreted protein, contains C-terminal sorting domain type A (COG6083): LA303_RS00570 (WP_240525998.1, 1116 aa), LA303_RS00915 (WP_240526065.1, 773 aa), LA303_RS01205 (WP_240526118.1, 1043 aa), LA303_RS01240 (WP_240526124.1, 649 aa), LA303_RS01300 (WP_240526136.1, 615 aa), LA303_RS02175 (WP_240526298.1, 941 aa), LA303_RS02840 (WP_240526426.1, 757 aa), LA303_RS02970 (WP_240526450.1, 748 aa), LA303_RS03105 (WP_240526475.1, 734 aa), LA303_RS03235 (WP_240526499.1, 1316 aa), LA303_RS03415 (WP_240526533.1, 954 aa), LA303_RS04300 (WP_240526702.1, 564 aa), LA303_RS04435 (WP_240526727.1, 755 aa), LA303_RS04460 (WP_240526732.1, 344 aa), LA303_RS04465 (WP_240526733.1, 545 aa), LA303_RS04665 (WP_240526770.1, 711 aa), LA303_RS04765 (WP_240526790.1, 597 aa), LA303_RS05290 (WP_240526881.1, 800 aa), LA303_RS05490 (WP_240526918.1, 318 aa), LA303_RS05970 (WP_240527013.1, 810 aa), LA303_RS06290 (WP_240527071.1, 555 aa), LA303_RS06915 (WP_240524559.1, 562 aa), LA303_RS07540 (WP_240524677.1, 855 aa), LA303_RS08450 (WP_240524843.1, 1197 aa), LA303_RS08505 (WP_240524853.1, 612 aa), LA303_RS09155 (WP_240524971.1, 1844 aa), LA303_RS09160 (WP_240524972.1, 1808 aa), LA303_RS09760 (WP_240525100.1, 208 aa), LA303_RS10060 (WP_240525190.1, 346 aa), LA303_RS10410 (WP_240525321.1, 798 aa), LA303_RS10835 (WP_240525413.1, 689 aa), LA303_RS11135 (WP_240525468.1, 409 aa), LA303_RS11320 (WP_240525499.1, 1018 aa), LA303_RS11580 (WP_240525543.1, 634 aa), LA303_RS12335 (WP_240525684.1, 748 aa), LA303_RS12345 (WP_240525686.1, 1294 aa), LA303_RS12615 (WP_240525735.1, 937 aa), LA303_RS12620 (WP_240525736.1, 873 aa), LA303_RS12625 (WP_240525737.1, 508 aa), LA303_RS12700 (WP_240525752.1, 429 aa), LA303_RS13030 (WP_262901509.1, 344 aa), LA303_RS13530 (WP_317196911.1, 1261 aa)
- CTD-B, Type IX system secreted protein, contains C-terminal sorting domain type B (COG6085): LA303_RS04690 (WP_240526775.1, 1575 aa), LA303_RS09690 (WP_240525084.1, 395 aa), LA303_RS10485 (WP_240525350.1, 870 aa), LA303_RS12355 (WP_240525688.1, 913 aa)
Not found in this genome: PorW (COG6072), SprB (COG6075), CTD-C (COG6086)
